EMBL GEMs Sinorhizobium meliloti 1021: Cofactor and Prosthetic Group Biosynthesis
Organism: Sinorhizobium meliloti 1021
138 reactions and 120 genes.
The model file names no subsystems; reactions are grouped by the subsystem or pathway that their identifiers have in BiGG, VMH, KEGG or MetaCyc, so a group may be only a fragment of its pathway.

reaction | equation | compartment | EC | gene rule | PMID
4-amino-4-deoxychorismate synthase | Chorismate + L-Glutamine -> 4-amino-4-deoxychorismate + L-Glutamate | cytosol | 2.6.1.85 | NP_386903.1 | -
4-aminobenzoate synthase | 4-amino-4-deoxychorismate -> 4-Aminobenzoate + H+ + Pyruvate | cytosol | 4.1.3.38 | NP_385251.1 or NP_386903.1 | -
Dihydropteroate synthase | 4-Aminobenzoate + 6-hydroxymethyl-dihydropterin pyrophosphate -> Dihydropteroate + Diphosphate | cytosol | 2.5.1.15 | NP_385917.1 | -
Dihydrofolate synthase | ATP + Dihydropteroate + L-Glutamate -> ADP + 7,8-Dihydrofolate + H+ + Phosphate | cytosol | 6.3.2.17 | NP_384137.1 | -
Dihydrofolate reductase | 7,8-Dihydrofolate + H+ + Nicotinamide adenine dinucleotide phosphate - reduced <-> Nicotinamide adenine dinucleotide phosphate + 5,6,7,8-Tetrahydrofolate | cytosol | 1.5.1.3 | NP_386231.1 | -
Gamma-glutamylcysteine synthetase | ATP + L-Cysteine + L-Glutamate -> ADP + Gamma-L-Glutamyl-L-cysteine + H+ + Phosphate | cytosol | 6.3.2.2 | - | -
Glutathione synthetase | ATP + Gamma-L-Glutamyl-L-cysteine + Glycine -> ADP + Reduced glutathione + H+ + Phosphate | cytosol | 6.3.2.3 | NP_384444.1 or NP_437566.1 | -
Formaldehyde glutathione ligase (spontaneous) | Formaldehyde + Reduced glutathione <-> Hydroxymethylglutathione | cytosol | 4.4.1.22 | none (spontaneous) | -
Formaldehyde dehydrogenase | Hydroxymethylglutathione + Nicotinamide adenine dinucleotide <-> S-Formylglutathione + H+ + Nicotinamide adenine dinucleotide - reduced | cytosol | 1.1.1, 1.1.1.284 | NP_385500.1 or NP_436710.1 | -
S-Formylglutathione hydralase | S-Formylglutathione + H2O -> Formate + Reduced glutathione + H+ | cytosol | 3.1.2.12 | NP_385497.1 or NP_436711.2 | -
Glutathione oxidoreductase | Oxidized glutathione + H+ + Nicotinamide adenine dinucleotide phosphate - reduced <-> 2 Reduced glutathione + Nicotinamide adenine dinucleotide phosphate | cytosol | 1.8.1.7 | NP_385960.1 | -
Glutamyl-tRNA synthetase | ATP + L-Glutamate + TRNA (Glu) -> AMP + L-Glutamyl-tRNA(Glu) + Diphosphate | cytosol | 6.1.1.24 | NP_386743.1 or NP_387009.1 | -
Glutamyl-tRNA reductase | L-Glutamyl-tRNA(Glu) + H+ + Nicotinamide adenine dinucleotide phosphate - reduced -> L-Glutamate 1-semialdehyde + Nicotinamide adenine dinucleotide phosphate + TRNA (Glu) | cytosol | 1.2.1.70 | - | -
Glutamate-1-semialdehyde aminotransferase | L-Glutamate 1-semialdehyde <-> 5-Amino-4-oxopentanoate | cytosol | 5.4.3.8 | NP_435764.1 | -
Porphobilinogen synthase | 2 5-Amino-4-oxopentanoate -> H+ + 2 H2O + Porphobilinogen | cytosol | 4.2.1.24 | NP_385310.1 | -
Hydroxymethylbilane synthase | H2O + 4 Porphobilinogen -> Hydroxymethylbilane + 4 Ammonium | cytosol | 4.3.1.8 | - | -
Uroporphyrinogen-III synthase | Hydroxymethylbilane -> H2O + Uroporphyrinogen III | cytosol | 4.2.1.75 | NP_386052.1 | -
Uroporphyrinogen methyltransferase | 2 S-Adenosyl-L-methionine + Uroporphyrinogen III -> 2 S-Adenosyl-L-homocysteine + Dihydrosirohydrochlorin + H+ | cytosol | 2.1.1.107 | NP_385575.1 or NP_386052.1 | -
Sirohydrochlorin dehydrogenase (NAD) | Dihydrosirohydrochlorin + Nicotinamide adenine dinucleotide -> H+ + Nicotinamide adenine dinucleotide - reduced + Sirohydrochlorin | cytosol | 1.3.1.76 | NP_385575.1 | -
Sirohydrochlorin ferrochelatase | Fe2+ + Sirohydrochlorin -> 3 H+ + Siroheme | cytosol | 4.99.1.4 | NP_385575.1 | -
Uroporphyrinogen decarboxylase (uroporphyrinogen III) | 4 H+ + Uroporphyrinogen III -> 4 CO2 + Coproporphyrinogen III | cytosol | 4.1.1.37 | NP_387447.1 | -
Coproporphyrinogen oxidase (O2 required) | Coproporphyrinogen III + 2 H+ + O2 -> 2 CO2 + 2 H2O + Protoporphyrinogen IX | cytosol | 1.3.3.3 | NP_385933.1 | -
Protoporphyrinogen oxidase (aerobic) | 1.5 O2 + Protoporphyrinogen IX -> 3 H2O + Protoporphyrin | cytosol | 1.3.3.4 | NP_386716.1 or NP_387446.1 | -
Ferrochelatase | Fe2+ + Protoporphyrin -> 2 H+ + Protoheme | cytosol | 4.99.1.1 | NP_386909.2 | -
Heme O synthase | Farnesyl diphosphate + H2O + Protoheme -> Heme O + Diphosphate | cytosol | 2.5.1.- | NP_385012.1 | -
Oxygen Independent coproporphyrinogen-III oxidase | 2 S-Adenosyl-L-methionine + Coproporphyrinogen III -> 2 CO2 + 2 5'-Deoxyadenosine + 2 L-Methionine + Protoporphyrinogen IX | cytosol | 1.3.99.22 | NP_384479.1 or NP_435937.1 | -
5'-deoxyadenosine nuclosidase | 5'-Deoxyadenosine + H2O -> 5'-deoxyribose + Adenine | cytosol | - | NP_384421.1 | -
O-Phospho-4-hydroxy-L-threonine:2-oxoglutarate aminotransferase | L-Glutamate + 2-Oxo-3-hydroxy-4-phosphobutanoate <-> 2-Oxoglutarate + O-Phospho-4-hydroxy-L-threonine | cytosol | 2.6.1.52 | - | -
4-Hydroxy-L-threonine synthase | H2O + O-Phospho-4-hydroxy-L-threonine -> 4-Hydroxy-L-threonine + Phosphate | cytosol | 4.2.3.1 | NP_385027.1 | -
S-adenosylmethione:2-demthylmenaquinole methyltransferase (menaquinone 8) | 2-Demethylmenaquinol 8 + S-Adenosyl-L-methionine -> S-Adenosyl-L-homocysteine + H+ + Menaquinol 8 | cytosol | 2.1.1.163 | NP_384470.1 or NP_386306.1 or NP_435395.1 | -
4-amino-2-methyl-5-phosphomethylpyrimidine synthetase | 5-amino-1-(5-phospho-D-ribosyl)imidazole + H2O -> 4-Amino-2-methyl-5-phosphomethylpyrimidine + 2 Formate + 4 H+ | cytosol | - | NP_438067.1 | -
Phosphomethylpyrimidine kinase | 4-Amino-2-methyl-5-phosphomethylpyrimidine + ATP -> 2-Methyl-4-amino-5-hydroxymethylpyrimidine diphosphate + ADP | cytosol | 2.7.4.7 | NP_437627.1 | -
Thiamine-phosphate diphosphorylase | 2-Methyl-4-amino-5-hydroxymethylpyrimidine diphosphate + 4-Methyl-5-(2-phosphoethyl)-thiazole + H+ -> Diphosphate + Thiamin monophosphate | cytosol | 2.5.1.3 | NP_437627.1 or NP_438070.1 | -
Thiamine-phosphate kinase | ATP + Thiamin monophosphate -> ADP + Thiamine diphosphate | cytosol | 2.7.4.16 | - | -
4-amino-2-methyl-5-phosphomethylpyrimidine synthetase | 5-amino-1-(5-phospho-D-ribosyl)imidazole + H2O + Nicotinamide adenine dinucleotide -> 4-Amino-2-methyl-5-phosphomethylpyrimidine + 2 Formate + 3 H+ + Nicotinamide adenine dinucleotide - reduced | cytosol | - | NP_438067.1 | -
Aspartate 1-decarboxylase | L-Aspartate + H+ -> Beta-Alanine + CO2 | cytosol | 4.1.1.15 | NP_436505.1 | -
Pantothenate synthase | Beta-Alanine + ATP + (R)-Pantoate -> AMP + H+ + (R)-Pantothenate + Diphosphate | cytosol | 6.3.2.1 | NP_386268.1 | -
Pantothenate kinase | ATP + (R)-Pantothenate -> D-4'-Phosphopantothenate + ADP + H+ | cytosol | 2.7.1.33 | NP_384155.1 | -
Phosphopantothenate-cysteine ligase | D-4'-Phosphopantothenate + CTP + L-Cysteine -> N-((R)-4-Phosphopantothenoyl)-L-cysteine + CMP + H+ + Diphosphate | cytosol | 6.3.2.5 | NP_384464.1 | -
Phosphopantothenoylcysteine decarboxylase | N-((R)-4-Phosphopantothenoyl)-L-cysteine + H+ -> CO2 + Pantetheine 4'-phosphate | cytosol | 4.1.1.36 | NP_384464.1 | -
Pantetheine-phosphate adenylyltransferase | ATP + H+ + Pantetheine 4'-phosphate -> Dephospho-CoA + Diphosphate | cytosol | 2.7.7.3 | NP_385688.1 | -
Dephospho-CoA kinase | ATP + Dephospho-CoA -> ADP + Coenzyme A + H+ | cytosol | 2.7.1.24 | NP_384110.1 | -
L-aspartate oxidase | L-Aspartate + Ubiquinone-8 -> H+ + Iminoaspartate + Ubiquinol-8 | cytosol | - | NP_385201.1 | -
Quinolinate synthase | Dihydroxyacetone phosphate + Iminoaspartate -> 2 H2O + Phosphate + Quinolinate | cytosol | 2.5.1.72 | NP_385200.1 | -
Nicotinate-nucleotide diphosphorylase (carboxylating) | 2 H+ + 5-Phospho-alpha-D-ribose 1-diphosphate + Quinolinate -> CO2 + Nicotinate D-ribonucleotide + Diphosphate | cytosol | 2.4.2.19 | NP_385202.1 | -
L-aspartate oxidase | L-Aspartate + Fumarate -> H+ + Iminoaspartate + Succinate | cytosol | 1.5.99 | NP_385201.1 | -
L-aspartate oxidase | L-Aspartate + O2 -> H+ + Hydrogen peroxide + Iminoaspartate | cytosol | 1.4.3.16 | NP_385201.1 | -
Biotin synthase | Dethiobiotin + 2 Sulfur <-> Biotin + Hydrogen sulfide | cytosol | 2.8.1.6 | - | -
Cyclic pyranopterin monophosphate synthase | GTP + H2O -> Cyclic pyranopterin monophosphate + Diphosphate | cytosol | 4.1.99.18 | - | -
Molybdopterin synthase | Cyclic pyranopterin monophosphate + Cu2+ + 2 MoaD Protein with thiocarboxylate -> 5 H+ + 2 MoaD Protein with carboxylate + Molybdopterin | cytosol | - | - | -
Molybdopterin synthase sulfurylase | ATP + H+ + MoaD Protein with carboxylate -> MoaD Protein with bound AMP + Diphosphate | cytosol | - | - | -
MoaD sulfuration (nadh, assumed) | IscS with bound sulfur + MoaD Protein with bound AMP + Nicotinamide adenine dinucleotide - reduced -> AMP + IscS sulfur acceptor protein + MoaD Protein with thiocarboxylate + Nicotinamide adenine dinucleotide | cytosol | - | - | -
ISC Cysteine desulfuration | L-Cysteine + IscS sulfur acceptor protein -> L-Alanine + IscS with bound sulfur | cytosol | - | NP_385842.1 | -
Alanine transaminase | L-Alanine + Pyridoxal 5'-phosphate -> Pyridoxamine 5'-phosphate + Pyruvate | cytosol | - | NP_385314.1 | -
Hypothetical enyme | H2O + Pyridoxamine 5'-phosphate -> Phosphate + Pyridoxamine | cytosol | 3.1.3.74 | - | -
Pyridoxamine kinase | ATP + Pyridoxamine -> ADP + H+ + Pyridoxamine 5'-phosphate | cytosol | 2.7.1.35 | NP_387425.1 | -
Pyridoxamine 5'-phosphate oxidase | H2O + O2 + Pyridoxamine 5'-phosphate -> Hydrogen peroxide + Ammonium + Pyridoxal 5'-phosphate | cytosol | 1.4.3.5 | NP_385001.1 | -
D-alanine transaminase | D-Alanine + Pyridoxal 5'-phosphate -> Pyridoxamine 5'-phosphate + Pyruvate | cytosol | - | NP_385314.1 | -
Pyridoxal 5-phosphate phosphatase | H2O + Pyridoxal 5'-phosphate -> Phosphate + Pyridoxal | cytosol | 3.1.3.74 | NP_387425.1 | -
Pyridoxal kinase | ATP + Pyridoxal -> ADP + H+ + Pyridoxal 5'-phosphate | cytosol | 2.7.1.35 | NP_387425.1 | -
Molybdopterin adenylyltransferase | ATP + H+ + Molybdopterin -> Adenylated molybdopterin + Diphosphate | cytosol | 2.7.7.75 | NP_384949.1 | -
Bis-molybdenum cofactor synthase | Molybdenum cofactor + Adenylated molybdopterin -> AMP + Bis-molybdenum cofactor + Cu2+ | cytosol | - | NP_385769.1 | -
Bis-molybdopterin guanine dinucleotide synthase (single GDP) | Bis-molybdenum cofactor + GTP + H+ -> Bis-molybdopterin mono-guanine dinucleotide + Diphosphate | cytosol | - | NP_385972.1 or (NP_385972.1 and NP_385973.1) | -
Bis-molybdopterin guanine dinucleotide synthase | Bis-molybdopterin mono-guanine dinucleotide + GTP + H+ -> Bis-molybdopterin guanine dinucleotide + Diphosphate | cytosol | - | NP_385972.1 or (NP_385972.1 and NP_385973.1) | -
Molybdenum cofactor synthase | 2 H+ + Molybdate + Adenylated molybdopterin -> AMP + Cu2+ + H2O + Molybdenum cofactor | cytosol | - | NP_385769.1 | -
3,4-Dihydroxy-2-butanone-4-phosphate synthase | D-Ribulose 5-phosphate -> 3,4-dihydroxy-2-butanone 4-phosphate + Formate + H+ | cytosol | 4.1.99.12 | NP_385008.1 | -
Riboflavin synthase | 4-(1-D-Ribitylamino)-5-aminouracil + 3,4-dihydroxy-2-butanone 4-phosphate -> 6,7-Dimethyl-8-(1-D-ribityl)lumazine + 2 H2O + Phosphate | cytosol | 2.5.1.78 | NP_385321.1 | -
Riboflavin synthase | 2 6,7-Dimethyl-8-(1-D-ribityl)lumazine -> 4-(1-D-Ribitylamino)-5-aminouracil + Riboflavin | cytosol | 2.5.1.9 | NP_385317.1 or NP_386327.1 | -
Riboflavin kinase | ATP + Riboflavin -> ADP + FMN + H+ | cytosol | 2.7.1.26 | NP_384902.1 or NP_386545.1 | -
FMN adenylyltransferase | ATP + FMN + H+ -> Flavin adenine dinucleotide oxidized + Diphosphate | cytosol | 2.7.7.2 | NP_384902.1 | -
FMN reductase | FMN + H+ + Nicotinamide adenine dinucleotide - reduced -> Reduced FMN + Nicotinamide adenine dinucleotide | cytosol | 1.5.1.42 | NP_385929.1 or NP_436120.1 or NP_438025.1 | -
FMN reductase | FMN + H+ + Nicotinamide adenine dinucleotide phosphate - reduced -> Reduced FMN + Nicotinamide adenine dinucleotide phosphate | cytosol | 1.5.1.39 | NP_385929.1 or NP_438025.1 | -
1-Deoxy-D-xylulose kinase | ATP + 1-deoxy-D-xylulose -> ADP + 1-deoxy-D-xylulose 5-phosphate + H+ | cytosol | 2.7.1 | NP_387001.1 | -
1-deoxy-D-xylulose reductoisomerase | 1-deoxy-D-xylulose 5-phosphate + H+ + Nicotinamide adenine dinucleotide phosphate - reduced -> 2-C-methyl-D-erythritol 4-phosphate + Nicotinamide adenine dinucleotide phosphate | cytosol | 1.1.1.267 | NP_387094.1 | -
2-C-methyl-D-erythritol 4-phosphate cytidylyltransferase | 2-C-methyl-D-erythritol 4-phosphate + CTP + H+ -> 4-(cytidine 5'-diphospho)-2-C-methyl-D-erythritol + Diphosphate | cytosol | 2.7.7.60 | - | -
4-(cytidine 5'-diphospho)-2-C-methyl-D-erythritol kinase | 4-(cytidine 5'-diphospho)-2-C-methyl-D-erythritol + ATP -> 2-phospho-4-(cytidine 5'-diphospho)-2-C-methyl-D-erythritol + ADP + H+ | cytosol | 2.7.1.148 | NP_384950.1 | -
2-C-methyl-D-erythritol 2,4-cyclodiphosphate synthase | 2-phospho-4-(cytidine 5'-diphospho)-2-C-methyl-D-erythritol -> 2-C-methyl-D-erythritol 2,4-cyclodiphosphate + CMP | cytosol | 4.6.1.12 | NP_385562.3 | -
2C-methyl-D-erythritol 2,4 cyclodiphosphate dehydratase | 2-C-methyl-D-erythritol 2,4-cyclodiphosphate + Nicotinamide adenine dinucleotide - reduced -> 1-hydroxy-2-methyl-2-(E)-butenyl 4-diphosphate + H2O + Nicotinamide adenine dinucleotide | cytosol | - | NP_387377.1 | -
1-hydroxy-2-methyl-2-(E)-butenyl 4-diphosphate reductase (dmpp) | H+ + 1-hydroxy-2-methyl-2-(E)-butenyl 4-diphosphate + Nicotinamide adenine dinucleotide - reduced -> Dimethylallyl diphosphate + H2O + Nicotinamide adenine dinucleotide | cytosol | 1.17.1.2 | NP_384361.1 or NP_385018.1 | -
Dimethylallyltranstransferase | Dimethylallyl diphosphate + Isopentenyl diphosphate -> Geranyl diphosphate + Diphosphate | cytosol | 2.5.1.1 | NP_384952.1 or NP_387373.1 | -
Geranyltranstransferase | Geranyl diphosphate + Isopentenyl diphosphate -> Farnesyl diphosphate + Diphosphate | cytosol | 2.5.1.10 | NP_384952.1 or NP_387373.1 | -
Octaprenyl pyrophosphate synthase | Farnesyl diphosphate + 5 Isopentenyl diphosphate -> All-trans-Octaprenyl diphosphate + 5 Diphosphate | cytosol | 2.5.1.90 | NP_384952.1 | -
1,4-dihydroxy-2-naphthoate octaprenyltransferase | 1,4-Dihydroxy-2-naphthoate + All-trans-Octaprenyl diphosphate -> 2-Demethylmenaquinone 8 + CO2 + H+ + Diphosphate | cytosol | - | - | -
S-adenosylmethione:2-demethylmenaquinone methyltransferase | 2-Demethylmenaquinone 8 + S-Adenosyl-L-methionine -> S-Adenosyl-L-homocysteine + H+ + Menaquinone 8 | cytosol | - | NP_384470.1 or NP_437028.1 | -
L-aspartate oxidase | L-Aspartate + Menaquinone 8 -> H+ + Iminoaspartate + Menaquinol 8 | cytosol | - | NP_385201.1 | -
Hydroxybenzoate octaprenyltransferase | 4-Hydroxybenzoate + All-trans-Octaprenyl diphosphate -> 3-Octaprenyl-4-hydroxybenzoate + Diphosphate | cytosol | 2.5.1.39 | NP_384970.1 | -
Octaprenyl-hydroxybenzoate decarboxylase | 3-Octaprenyl-4-hydroxybenzoate + H+ -> 2-Octaprenylphenol + CO2 | cytosol | 4.1.1.98 | NP_435945.2 or NP_436675.1 or (NP_435945.2 and NP_436675.1) | -
2-Octaprenylphenol hydroxylase | 2-Octaprenylphenol + 0.5 O2 -> 2-Octaprenyl-6-hydroxyphenol | cytosol | - | NP_384469.1 | -
Undecaprenyl diphosphate synthase | Farnesyl diphosphate + 8 Isopentenyl diphosphate -> 8 Diphosphate + Undecaprenyl diphosphate | cytosol | 2.5.1, 2.5.1.31, 2.5.1. | NP_385605.1 | -
1-hydroxy-2-methyl-2-(E)-butenyl 4-diphosphate reductase (ipdp) | H+ + 1-hydroxy-2-methyl-2-(E)-butenyl 4-diphosphate + Nicotinamide adenine dinucleotide - reduced -> H2O + Isopentenyl diphosphate + Nicotinamide adenine dinucleotide | cytosol | 1.17.1.2 | NP_384361.1 or NP_385018.1 | -
Thiazole phosphate synthesis | ATP + L-Cysteine + 1-deoxy-D-xylulose 5-phosphate + L-Tyrosine -> 4-Methyl-5-(2-phosphoethyl)-thiazole + L-Alanine + AMP + CO2 + H+ + H2O + Diphosphate + 4-Hydroxy-benzyl alcohol | cytosol | - | NP_437711.1 or NP_438069.1 | -
Erythrose 4-phosphate dehydrogenase | D-Erythrose 4-phosphate + H2O + Nicotinamide adenine dinucleotide <-> 4-Phospho-D-erythronate + 2 H+ + Nicotinamide adenine dinucleotide - reduced | cytosol | 1.2.1.72 | NP_386869.1 | -
Erythronate 4-phosphate (4per) dehydrogenase | 4-Phospho-D-erythronate + Nicotinamide adenine dinucleotide <-> H+ + Nicotinamide adenine dinucleotide - reduced + 2-Oxo-3-hydroxy-4-phosphobutanoate | cytosol | 1.1.1.290 | - | -
GDP diphosphokinase | ATP + GDP -> AMP + H+ + Guanosine 3',5'-bis(diphosphate) | cytosol | 2.7.6.5 | NP_385171.1 | -
Guanosine-3',5'-bis(diphosphate) 3'-diphosphatase | H2O + Guanosine 3',5'-bis(diphosphate) -> GDP + Diphosphate | cytosol | 3.1.7.2 | NP_385171.1 | -
Glutathione hydralase (periplasmic) | Reduced glutathione + H2O -> Cys-Gly + L-Glutamate | periplasm | 3.4.19, 3.4.19.13 | NP_438037.1 | -
GTP cyclohydrolase I | GTP + H2O -> 2-Amino-4-hydroxy-6-(erythro-1,2,3-trihydroxypropyl)dihydropteridine triphosphate + Formate + H+ | cytosol | 3.5.4.16 | NP_385526.1 or NP_386491.1 | -
Dihydroneopterin triphosphate pyrophosphatase | 2-Amino-4-hydroxy-6-(erythro-1,2,3-trihydroxypropyl)dihydropteridine triphosphate + H2O -> Dihydroneopterin monophosphate + H+ + Diphosphate | cytosol | 3.6.1.67 | NP_385214.1 or NP_386423.1 or NP_386729.1 or NP_387274.1 or NP_435571.1 or NP_435905.1 | -
Dihydroneopterin monophosphate dephosphorylase | Dihydroneopterin monophosphate + H2O -> Dihydroneopterin + Phosphate | cytosol | 3.6.1.- | NP_385852.1 or NP_386423.1 or NP_387274.1 or NP_435571.1 or NP_435905.1 | -
Dihydroneopterin aldolase reversible | Dihydroneopterin <-> 6-hydroxymethyl dihydropterin + Glycolaldehyde | cytosol | 4.1.2.25 | NP_385916.1 or NP_387146.1 | -
6-hydroxymethyl-dihydropterin pyrophosphokinase | 6-hydroxymethyl dihydropterin + ATP -> 6-hydroxymethyl-dihydropterin pyrophosphate + AMP + H+ | cytosol | 2.7.6.3 | NP_385915.1 | -
GTP cyclohydrolase II (25drapp) | GTP + 3 H2O -> 2,5-Diamino-6-(ribosylamino)-4-(3H)-pyrimidinone 5'-phosphate + Formate + 2 H+ + Diphosphate | cytosol | 3.5.4.25 | NP_385008.1 | -
Diaminohydroxyphosphoribosylaminopryrimidine deaminase (25drapp) | 2,5-Diamino-6-(ribosylamino)-4-(3H)-pyrimidinone 5'-phosphate + H+ + H2O -> 5-Amino-6-(5'-phosphoribosylamino)uracil + Ammonium | cytosol | 3.5.4.26 | NP_385316.1 | -
5-amino-6-(5-phosphoribosylamino)uracil reductase | 5-Amino-6-(5'-phosphoribosylamino)uracil + H+ + Nicotinamide adenine dinucleotide phosphate - reduced -> 5-Amino-6-(5'-phosphoribitylamino)uracil + Nicotinamide adenine dinucleotide phosphate | cytosol | 1.1.1.193 | NP_385316.1 | -
Pyrimidine phosphatase | 5-Amino-6-(5'-phosphoribitylamino)uracil + H2O -> 4-(1-D-Ribitylamino)-5-aminouracil + Phosphate | cytosol | 3.1.3.- | - | -
GTP diphosphokinase | ATP + GTP -> AMP + Guanosine 3'-diphosphate 5'-triphosphate + H+ | cytosol | 2.7.6.5 | NP_385171.1 | -
Guanosine 3'-diphosphate 5'-triphosphate 3'-diphosphatase | Guanosine 3'-diphosphate 5'-triphosphate + H2O -> GTP + Diphosphate | cytosol | 3.1.7.2 | NP_385171.1 | -
Hydroxymethylpyrimidine kinase (ATP) | 4-Amino-5-hydroxymethyl-2-methylpyrimidine + ATP -> 4-Amino-2-methyl-5-phosphomethylpyrimidine + ADP + H+ | cytosol | 2.7.1.49 | NP_387425.1 or NP_437627.1 | -
Isochorismate synthase | Chorismate <-> Isochorismate | cytosol | 5.4.4.2 | - | -
Lipoyl(octanoyl) transferase | H+ + Octanoyl-ACP (n-C8:0ACP) -> Acyl carrier protein + Octanoate (protein bound) | cytosol | - | NP_385502.1 | -
Lipoate synthase | [4Fe-4S] iron-sulfur cluster + 2 S-Adenosyl-L-methionine + H+ + Nicotinamide adenine dinucleotide + Octanoate (protein bound) -> [2Fe-2S] iron-sulfur cluster + 2 5'-Deoxyadenosine + 2 Fe2+ + Lipoate (protein bound) + 2 L-Methionine + Nicotinamide adenine dinucleotide - reduced | cytosol | - | NP_385558.1 | -
Biotin synthase | [2Fe-2S] iron-sulfur cluster + S-Adenosyl-L-methionine + Dethiobiotin -> [2Fe-1S] desulfurated iron-sulfur cluster + Biotin + 5'-Deoxyadenosine + H+ + L-Methionine | cytosol | - | - | -
SUF [2Fe-2S] regeneration | [2Fe-1S] desulfurated iron-sulfur cluster + ATP + H2O + SufBCD scaffold complex + SufSE with bound sulfur -> ADP + 5 H+ + Phosphate + SufBCD with bound [2Fe-2S] cluster + SufSE sulfur acceptor complex | cytosol | - | NP_385106.1 and NP_385838.1 and NP_385839.1 and NP_385840.1 and NP_385841.1 | -
SUF [2Fe-2S] Synthesis II | ATP + Flavin adenine dinucleotide reduced + 2 Fe2+ + H2O + SufBCD with bound [2Fe-2S] cluster + 2 SufSE with bound sulfur -> ADP + Flavin adenine dinucleotide oxidized + 7 H+ + Phosphate + SufBCD with two bound [2Fe-2S] clusters + 2 SufSE sulfur acceptor complex | cytosol | - | - | -
SUF [4Fe-4S] Reduction | Flavin adenine dinucleotide reduced + 2 H+ + SufBCD with two bound [2Fe-2S] clusters -> Flavin adenine dinucleotide oxidized + SufBCD with bound [4Fe-4S] cluster | cytosol | - | NP_385839.1 and NP_385840.1 and NP_385841.1 | -
SUF [4Fe-4S] Transfer | 4 H+ + SufBCD with bound [4Fe-4S] cluster -> [4Fe-4S] iron-sulfur cluster + SufBCD scaffold complex | cytosol | - | NP_385836.1 and NP_385839.1 and NP_385840.1 and NP_385841.1 | -
Iron-sulfur cluster damage (peroxide, spontaneous) | 2 [4Fe-4S] iron-sulfur cluster + 2 H+ + Hydrogen peroxide -> 2 [3Fe-4S] damaged iron-sulfur cluster + 2 Fe3+ + 2 H2O | cytosol | - | none (spontaneous) | -
Iron-sulfur cluster repair | [3Fe-4S] damaged iron-sulfur cluster + Fe2+ -> [4Fe-4S] iron-sulfur cluster | cytosol | - | NP_435898.2 | -
SUF Cysteine desulfuration | L-Cysteine + SufSE sulfur acceptor complex -> L-Alanine + SufSE with bound sulfur | cytosol | - | NP_385106.1 and NP_385838.1 | -
SUF [2Fe-2S] Transfer | 4 H+ + SufBCD with bound [2Fe-2S] cluster -> [2Fe-2S] iron-sulfur cluster + SufBCD scaffold complex | cytosol | - | NP_385836.1 and NP_385839.1 and NP_385840.1 and NP_385841.1 | -
3-methyl-2-oxobutanoate hydroxymethyltransferase | 3-Methyl-2-oxobutanoate + H2O + 5,10-Methylenetetrahydrofolate -> 2-Dehydropantoate + 5,6,7,8-Tetrahydrofolate | cytosol | 2.1.2.11 | NP_386267.1 | -
2-dehydropantoate 2-reductase | 2-Dehydropantoate + H+ + Nicotinamide adenine dinucleotide phosphate - reduced -> Nicotinamide adenine dinucleotide phosphate + (R)-Pantoate | cytosol | 1.1.1.169 | NP_386174.1 | -
NAD diphosphatase | H2O + Nicotinamide adenine dinucleotide -> AMP + 2 H+ + NMN | cytosol | 3.6.1.9 | NP_384334.1 or NP_386270.1 | -
Nicotinamide-nucleotide adenylyltransferase | ATP + H+ + NMN -> Nicotinamide adenine dinucleotide + Diphosphate | cytosol | 2.7.7.18 | NP_386479.1 or NP_387268.2 | -
NAD kinase | ATP + Nicotinamide adenine dinucleotide -> ADP + H+ + Nicotinamide adenine dinucleotide phosphate | cytosol | 2.7.1.23 | NP_385439.1 | -
NAD nucleosidase | H2O + Nicotinamide adenine dinucleotide -> ADPribose + H+ + Nicotinamide | cytosol | 3.5.1.- | - | -
Nicotinamidase | H2O + Nicotinamide -> Nicotinate + Ammonium | cytosol | 3.5.1.19 | NP_384685.1 or NP_386688.1 or NP_436048.1 or NP_437013.1 | -
Nicotinic acid mononucleotide pyrophosphorylase | ATP + H2O + Nicotinate + 5-Phospho-alpha-D-ribose 1-diphosphate -> ADP + Nicotinate D-ribonucleotide + Phosphate + Diphosphate | cytosol | 6.3.4.21 | NP_384686.1 | -
NAD synthase (nh3) | ATP + Deamino-NAD+ + Ammonium -> AMP + H+ + Nicotinamide adenine dinucleotide + Diphosphate | cytosol | 6.3.1.5 | NP_385952.1 or NP_437897.1 | -
Nmn hydrolysis | H2O + NMN -> Phosphate + N Ribosylnicotinamide C11H15N2O5 | extracellular space | 3.1.3.5 | NP_437602.1 | -
Ribosylnicotinamide kinase | ATP + N Ribosylnicotinamide C11H15N2O5 -> ADP + H+ + NMN | cytosol | 2.7.1.22 | NP_386368.1 | -
O-succinylbenzoate-CoA synthase | 2-Succinyl-6-hydroxy-2,4-cyclohexadiene-1-carboxylate -> H2O + O-Succinylbenzoate | cytosol | 4.2.1.113 | NP_437226.1 | -
O-succinylbenzoate-CoA ligase | ATP + Coenzyme A + O-Succinylbenzoate -> AMP + Diphosphate + O-Succinylbenzoyl-CoA | cytosol | 6.2.1.26 | - | -
1,4-dihydroxy-2-napthoyl-CoA synthase | H+ + O-Succinylbenzoyl-CoA -> 1,4-dihydroxy-2-napthoyl-CoA + H2O | cytosol | - | - | -
1,4-dihydroxy-2-napthoyl-CoA thioesterase | 1,4-dihydroxy-2-napthoyl-CoA + H2O -> Coenzyme A + 1,4-Dihydroxy-2-naphthoate + H+ | cytosol | - | NP_386850.1 | -
Pyridoxine 5'-phosphate oxidase | O2 + Pyridoxine 5'-phosphate -> Hydrogen peroxide + Pyridoxal 5'-phosphate | cytosol | 1.4.3.5 | NP_385001.1 | -
Pyridoxine 5-phosphate phosphatase | H2O + Pyridoxine 5'-phosphate -> Phosphate + Pyridoxine | cytosol | 3.1.3.74 | NP_387425.1 | -
Pyridoxine kinase | ATP + Pyridoxine -> ADP + H+ + Pyridoxine 5'-phosphate | cytosol | 2.7.1.35 | NP_387425.1 | -